Lipid metabolism > glycerolipid biosynthesis > phosphatidylcholine > aminoalcohol phosphotransferase
Elaeis guineensis, MapMan bin assignment (PLAZA 5.0)

Identifier: 5.2.5.4
Parent bin: Lipid metabolism > glycerolipid biosynthesis > phosphatidylcholine

Genes assigned to this bin (2):
- p5.00_sc00013_p0221
- p5.00_sc00014_p0140
